Vitamin B6 metabolism - Haliscomenobacter hydrossis
KEGG pathway hhy00750
Organism: Haliscomenobacter hydrossis (Prokaryotes > Bacteria > Bacteroidota > Haliscomenobacter)
The steps and any description are KEGG's general ones. This genome's genes are matched to them by orthology.
Class: Metabolism > Metabolism of cofactors and vitamins

Reactions
- 2-Oxo-3-hydroxy-4-phosphobutanoate <=> O-Phospho-4-hydroxy-L-threonine. O-Phospho-4-hydroxy-L-threonine + 2-Oxoglutarate <=> 2-Oxo-3-hydroxy-4-phosphobutanoate + L-Glutamate (R05085, EC 2.6.1.52). Catalysed by phosphoserine aminotransferase: Halhy_6497, Halhy_3493.
- 3-Amino-2-oxopropyl phosphate => Pyridoxine phosphate. 3-Amino-2-oxopropyl phosphate + 1-Deoxy-D-xylulose 5-phosphate <=> Pyridoxine phosphate + Orthophosphate + 2 H2O (R05838, EC 2.6.99.2). Catalysed by pyridoxine 5-phosphate synthase: Halhy_4556.
- Pyridoxine phosphate => Pyridoxal phosphate. Pyridoxine phosphate + Oxygen <=> Hydrogen peroxide + Pyridoxal phosphate (R00278, EC 1.4.3.5). Catalysed by pyridoxamine 5'-phosphate oxidase: Halhy_1265.
- O-Phospho-4-hydroxy-L-threonine => 4-Hydroxy-L-threonine. O-Phospho-4-hydroxy-L-threonine + H2O <=> 4-Hydroxy-L-threonine + Orthophosphate (R05086, EC 4.2.3.1). Catalysed by threonine synthase: Halhy_2992.
- Pyridoxine <=> Pyridoxal. Pyridoxine + Oxygen <=> Pyridoxal + Hydrogen peroxide (R01711, EC 1.4.3.5). Catalysed by pyridoxamine 5'-phosphate oxidase: Halhy_1265.
- Pyridoxamine phosphate => Pyridoxal phosphate. Pyridoxamine phosphate + H2O + Oxygen <=> Pyridoxal phosphate + Ammonia + Hydrogen peroxide (R00277, EC 1.4.3.5). Catalysed by pyridoxamine 5'-phosphate oxidase: Halhy_1265.
- Pyridoxamine <=> Pyridoxal. Pyridoxamine + H2O + Oxygen <=> Pyridoxal + Ammonia + Hydrogen peroxide (R01710, EC 1.4.3.5). Catalysed by pyridoxamine 5'-phosphate oxidase: Halhy_1265.
